# Agk
Organism: Mus musculus (translated from human by orthology)
Evidence: text mining, prediction, high-throughput screens or automatic expansion of pathway diagrams; not curated as such by hand
Identifier: Q9ESW4
Protein name: Acylglycerol kinase, mitochondrial

Text-mined or predicted regulation:
- Transcription factors without a cited paper, each regulates transcription of Agk: Cebpa, Ctcf, E2f1, E2f4, Egr1, Esr1, Ets1, Foxa1, Gata2, Gata3, Prdm14, Spi1, Stat1, Tfap2c [PAZAR, DoRothEA confidence D]; Foxj2 [ReMap, DoRothEA confidence D]